# Protein modification > phosphorylation > STE protein kinase superfamily > protein kinase (MAP3K-WNK)

Organism: Zostera marina
Source: MapMan bin assignment (PLAZA 5.0)

Genes assigned to this bin (6):
- Zosma06g23130
- Zosma02g22120
- Zosma01g19250
- Zosma04g23970
- Zosma05g32200
- Zosma04g10340

Identifier: 18.4.2.4
Parent bin: Protein modification > phosphorylation > STE protein kinase superfamily
